Pathway: alpha-Linolenic acid metabolism - Serratia quinivorans
KEGG pathway squ00592
Organism: Serratia quinivorans (Prokaryotes > Bacteria > Enterobacteria > Serratia)
Derived from the reference map by orthology, which does not show that the pathway is active here.
Only part of this genome's gene assignments is listed here.
Class: Metabolism > Lipid metabolism

Reactions
* 3-Oxo-OPC8-CoA => OPC6-CoA. OPC6-CoA + Acetyl-CoA <=> CoA + 3-Oxo-OPC8-CoA (R07891, EC 2.3.1.16). Catalysed by acetyl-CoA acyltransferase: fadA (E4343_14960), fadI (E4343_23860).
* 3-Oxo-OPC6-CoA => OPC4-CoA. OPC4-CoA + Acetyl-CoA <=> CoA + 3-Oxo-OPC6-CoA (R07895, EC 2.3.1.16). Catalysed by acetyl-CoA acyltransferase: fadA, fadI.
* 3-Oxo-OPC4-CoA => (+)-7-Isojasmonic acid CoA. (+)-7-Isojasmonic acid CoA + Acetyl-CoA <=> CoA + 3-Oxo-OPC4-CoA (R07899, EC 2.3.1.16). Catalysed by acetyl-CoA acyltransferase: fadA, fadI.
* Phosphatidylcholine => (9Z,12Z,15Z)-Octadecatrienoic acid. Phosphatidylcholine + H2O <=> 1-Acyl-sn-glycero-3-phosphocholine + (9Z,12Z,15Z)-Octadecatrienoic acid (R07859, EC 3.1.1.4). Catalysed by phospholipase A1/A2: pldA (E4343_15305).
* Phosphatidylcholine => (9Z,12Z,15Z)-Octadecatrienoic acid. Phosphatidylcholine + H2O <=> 2-Acyl-sn-glycero-3-phosphocholine + (9Z,12Z,15Z)-Octadecatrienoic acid (R07860, EC 3.1.1.32). Catalysed by phospholipase A1/A2: pldA.
